UDP-alpha-D-xylose biosynthesis in Thermodesulfovibrio yellowstonii DSM 11347

Class: Nucleotide-sugar biosynthesis. Proteins placed by automatic annotation (unreviewed entries).

Other members. Genes: THEYE_A0472 (B5YJA2)
